Minicystis-rosea (paromita98/RECONSTRUCTION-OF-GENOME-SCALE-METABOLIC-MODEL): menaquinol-9 biosynthesis
Organism: Minicystis rosea
3 reactions.

reaction | equation | compartment | EC | gene rule | PMID
rxn04674 | S-Adenosyl-L-methionine + Demethylphylloquinone → H+ + S-Adenosyl-homocysteine + Vitamin K1 | cytosol | 2.1.1.163 | - | -
S-adenosylmethione:2-demthylmenaquinole methyltransferase (menaquinone 8) | S-Adenosyl-L-methionine + 2-Demethylmenaquinol 8 → H+ + S-Adenosyl-homocysteine + Menaquinol 8 | cytosol | 2.1.1.163 | - | -
RXN-9220 | S-Adenosyl-L-methionine + 2-[(2E,6E,10E,14E,18E)-3,7,11,15,19,23-hexamethyltetracosa-2,6,10,14,18,22-hexaen-1-yl]naphthalene-1,4-diol → H+ + S-Adenosyl-homocysteine + Menaquinol6 | cytosol | 2.1.1.163 | - | -